Obesity, Hyperphagia, and Developmental Delay
Mus musculus, Rat Genome Database disease ontology annotations

Identifier: DOID:9008733
Synonyms: OBHD
Parent terms: is a Hyperphagia; is a Developmental Disabilities; is a obesity
Evidence codes: ISO sequence orthology

Genes annotated directly (1):
- Ntrk2 (neurotrophic tyrosine kinase, receptor, type 2): ISO from CTD; ISO from OMIM; ISO from ClinVar PMID:17576681
